# AGE-RAGE signaling pathway in diabetic complications - Ochotona princeps (American pika)
KEGG pathway opi04933
Organism: Ochotona princeps (American pika) (Eukaryotes > Animals > Mammals > Lagomorpha)
Genes are placed on KEGG's reference pathway by orthology. The organism may not use every step.
Class: Human Diseases > Endocrine and metabolic disease

Interactions and regulation (reference wiring, genes placed by orthology):
Key: -> activation, -| inhibition, => induced expression, =| repressed expression, --- binding, -+- dissociation, ..> indirect effect, -/- lost interaction, ... state change.
AGT -> AGTR1
AGTR1 -> TGFB2/TGFB3; TGFB1/101529904 [TGFB1] (indirect effect)
TGFB1/101529904 [TGFB1] -> TGFBR2
TGFB2/TGFB3 -> TGFBR2
TGFBR1 phosphorylates SMAD2/SMAD3
SMAD2/SMAD3 -> SMAD4
Calcium cation -> PRKCA group (PRKCA, PRKCB, PRKCD, PRKCE, PRKCZ)
PRKCA group -> MAPK3/101525427 [ERK]; MAPK11 group (MAPK11, MAPK12, MAPK14, MAPK13); MAPK8/MAPK9/MAPK10 (phosphorylation, indirect effect)
PRKCA group -> NOX1/CYBB/NOX4 (indirect effect)
MAPK11 group -> JUN; RELA/NFKB1 (indirect effect)
MAPK11 group -> SMAD2/SMAD3 (phosphorylation, indirect effect)
JUN => TGFB1/101529904 [TGFB1]; AGER; VEGFA group (VEGFA, VEGFB, VEGFD, VEGFC); 101528497 [CCL2]; SERPINE1; VCAM1; ICAM1; MMP2; IL1A/IL1B; IL6; CXCL8; TNF; F3; EDN1; THBD
RELA/NFKB1 => AGER; VEGFA group; 101528497 [CCL2]; SERPINE1; VCAM1; ICAM1; MMP2; IL1A/IL1B; IL6; CXCL8; TNF; F3; EDN1; THBD
MAPK3/101525427 [ERK] -> JUN; RELA/NFKB1 (indirect effect)
MAPK3/101525427 [ERK] -> SMAD2/SMAD3 (phosphorylation, indirect effect)
MAPK8/MAPK9/MAPK10 -> JUN; RELA/NFKB1 (indirect effect)
[Protein]-N(epsilon)-(carboxymethyl)lysine/[Protein]-N(epsilon)-(carboxyethyl)lysine/[Protein]-pyrraline -> AGER
AGER -> NOX1/CYBB/NOX4; DIAPH1
AGER -> PLCD3 group (PLCD3, PLCD1, PLCD4, PLCB3, PLCB1, PLCB4, PLCB2, PLCG1, PLCG2, PLCE1); PIK3CA group (PIK3CA, PIK3CB, PIK3CD, PIK3R1, PIK3R3, PIK3R2) (indirect effect)
AGER -> JAK2 (phosphorylation)
PLCD3 group -> Diacylglycerol; D-myo-Inositol 1,4,5-trisphosphate
Diacylglycerol -> PRKCA group
DIAPH1 -> RAC1 group (RAC1, CDC42, 101527518 [RAC1], 101535581 [CDC42]) (indirect effect)
RAC1 group -> MAPK8/MAPK9/MAPK10; MAPK11 group (indirect effect)
PIK3CA group -> AKT1/AKT3/AKT2; CASP3 (indirect effect)
AKT1/AKT3/AKT2 -> RELA/NFKB1 (indirect effect)
JAK2 -> STAT3; STAT1/STAT3; STAT5A/101518842 [STAT5B] (phosphorylation)
STAT3 => PIM1; NFATC1
PIM1 -> NFATC1 (indirect effect)
STAT5A/101518842 [STAT5B] => CCND1
STAT1/STAT3 => COL1A1/COL1A2
HRAS/KRAS/NRAS -> MAPK3/101525427 [ERK]; MAPK11 group (indirect effect)
N-Acylsphingosine -> MAPK8/MAPK9/MAPK10; MAPK11 group (indirect effect)
MAPK11 group -> FOXO1; BAX (indirect effect)
MAPK11 group -| BCL2 (indirect effect)
BAX -> CASP3 (indirect effect)
BCL2 -> CASP3 (indirect effect)
MAPK8/MAPK9/MAPK10 -> FOXO1; BAX (indirect effect)
MAPK8/MAPK9/MAPK10 -| BCL2 (indirect effect)
NOS3 -> MAPK11 group; MAPK8/MAPK9/MAPK10 (indirect effect)
AGER -> PRKCB (indirect effect)
PRKCB -> MAPK8/MAPK9/MAPK10 (indirect effect)
MAPK8/MAPK9/MAPK10 -> EGR1 (indirect effect)

Genes:
PIK3CA (101519449): phosphatidylinositol 4,5-bisphosphate 3-kinase catalytic subunit alpha isoform [K00922; EC 2.7.1.153]
PIK3CB (101533024): phosphatidylinositol 4,5-bisphosphate 3-kinase catalytic subunit beta isoform [K00922; EC 2.7.1.153]
PIK3CD (101533851): phosphatidylinositol 4,5-bisphosphate 3-kinase catalytic subunit delta isoform isoform X3 [K00922; EC 2.7.1.153]
PLCG1 (101520175): 1-phosphatidylinositol 4,5-bisphosphate phosphodiesterase gamma-1 isoform X1 [K01116; EC 3.1.4.11]
MMP2 (101522382): 72 kDa type IV collagenase [K01398; EC 3.4.24.24]
CDK4 (101530437): cyclin-dependent kinase 4 [K02089; EC 2.7.11.22]
BAX (101517703): apoptosis regulator BAX [K02159]
BCL2 (101517543): apoptosis regulator Bcl-2 [K02161]
CASP3 (101531640): caspase-3 isoform X1 [K02187; EC 3.4.22.56]
NFKB1 (101531611): LOW QUALITY PROTEIN: nuclear factor NF-kappa-B p105 subunit [K02580]
PIK3R1 (101517982): phosphatidylinositol 3-kinase regulatory subunit alpha isoform X1 [K02649]
PIK3R3 (101528030): phosphatidylinositol 3-kinase regulatory subunit gamma isoform X1 [K02649]
PIK3R2 (101532354): phosphatidylinositol 3-kinase regulatory subunit beta [K02649]
PRKCA (101523549): protein kinase C alpha type [K02677; EC 2.7.11.13]
HRAS (101531636): GTPase HRas [K02833]
TNF (101525561): tumor necrosis factor isoform X2 [K03156]
F3 (101520082): coagulation factor III (tissue factor) [K03901]
THBD (101516184): thrombomodulin [K03907]
SERPINE1 (101527810): plasminogen activator inhibitor 1 isoform X3 [K03982]
AGTR1 (101531941): type-1 angiotensin II receptor [K04166]
101525427: mitogen-activated protein kinase 1 [K04371; EC 2.7.11.24]
MAPK3 (101530701): mitogen-activated protein kinase 3 isoform X1 [K04371; EC 2.7.11.24]
IL1A (101534324): interleukin-1 alpha [K04383]
TGFBR2 (101534968): TGF-beta receptor type-2 isoform X1 [K04388; EC 2.7.11.30]
101527518: ras-related C3 botulinum toxin substrate 1-like [K04392]
RAC1 (101532428): ras-related C3 botulinum toxin substrate 1 [K04392]
CDC42 (101532470): cell division control protein 42 homolog isoform X1 [K04393]
101535581: cell division control protein 42 homolog [K04393]
MAPK8 (101518695): mitogen-activated protein kinase 8 [K04440; EC 2.7.11.24]
MAPK9 (101524844): mitogen-activated protein kinase 9 isoform X1 [K04440; EC 2.7.11.24]
MAPK10 (101531453): mitogen-activated protein kinase 10 isoform X1 [K04440; EC 2.7.11.24]
MAPK11 (101524339): mitogen-activated protein kinase 11 [K04441; EC 2.7.11.24]
MAPK12 (101524571): mitogen-activated protein kinase 12 isoform X1 [K04441; EC 2.7.11.24]
MAPK14 (101525120): mitogen-activated protein kinase 14 isoform X1 [K04441; EC 2.7.11.24]
MAPK13 (101525684): mitogen-activated protein kinase 13 [K04441; EC 2.7.11.24]
NFATC1 (101518851): nuclear factor of activated T-cells, cytoplasmic 1 [K04446]
JAK2 (101518245): tyrosine-protein kinase JAK2 [K04447; EC 2.7.10.2]
JUN (101521685): transcription factor AP-1 [K04448]
AKT1 (101519021): RAC-alpha serine/threonine-protein kinase [K04456; EC 2.7.11.1]
AKT3 (101525801): RAC-gamma serine/threonine-protein kinase isoform X1 [K04456; EC 2.7.11.1]
AKT2 (101533296): RAC-beta serine/threonine-protein kinase [K04456; EC 2.7.11.1]
SMAD2 (101529841): mothers against decapentaplegic homolog 2 [K04500]
SMAD4 (101525575): mothers against decapentaplegic homolog 4 isoform X1 [K04501]
CCND1 (101531631): G1/S-specific cyclin-D1 isoform X2 [K04503]
IL1B (101529213): interleukin-1 beta [K04519]
TGFBR1 (101533160): TGF-beta receptor type-1 [K04674; EC 2.7.11.30]
STAT3 (101528287): signal transducer and activator of transcription 3 isoform X2 [K04692]
PIM1 (101523451): serine/threonine-protein kinase pim-1 [K04702; EC 2.7.11.1]
RELA (101530066): transcription factor p65 [K04735]
IL6 (101531329): interleukin-6 precursor [K05405]
VEGFA (101523058): vascular endothelial growth factor A isoform X1 [K05448]
VEGFD (101531698): vascular endothelial growth factor D [K05449]
VEGFC (101535171): vascular endothelial growth factor C [K05449]
FN1 (101524206): fibronectin isoform X1 [K05717]
DIAPH1 (101526160): protein diaphanous homolog 1 isoform X1 [K05740]
PLCD3 (101516704): 1-phosphatidylinositol 4,5-bisphosphate phosphodiesterase delta-3 [K05857; EC 3.1.4.11]
PLCD1 (101526576): 1-phosphatidylinositol 4,5-bisphosphate phosphodiesterase delta-1 isoform X1 [K05857; EC 3.1.4.11]
PLCD4 (101531222): 1-phosphatidylinositol 4,5-bisphosphate phosphodiesterase delta-4 [K05857; EC 3.1.4.11]
PLCB3 (101520538): 1-phosphatidylinositol 4,5-bisphosphate phosphodiesterase beta-3 isoform X2 [K05858; EC 3.1.4.11]
PLCB1 (101524349): 1-phosphatidylinositol 4,5-bisphosphate phosphodiesterase beta-1 isoform X1 [K05858; EC 3.1.4.11]
PLCB4 (101524739): 1-phosphatidylinositol 4,5-bisphosphate phosphodiesterase beta-4 isoform X1 [K05858; EC 3.1.4.11]
PLCB2 (101529337): 1-phosphatidylinositol 4,5-bisphosphate phosphodiesterase beta-2 [K05858; EC 3.1.4.11]
PLCG2 (101526399): 1-phosphatidylinositol 4,5-bisphosphate phosphodiesterase gamma-2 [K05859; EC 3.1.4.11]
PLCE1 (101521854): LOW QUALITY PROTEIN: 1-phosphatidylinositol 4,5-bisphosphate phosphodiesterase epsilon-1 [K05860; EC 3.1.4.11]
PRKCD (101523591): protein kinase C delta type isoform X3 [K06068; EC 2.7.11.13]
COL1A1 (101529215): collagen alpha-1(I) chain [K06236]
COL1A2 (101532362): collagen alpha-2(I) chain [K06236]
COL4A3 (101526036): collagen alpha-3(IV) chain [K06237]
COL4A4 (101526282): collagen alpha-4(IV) chain [K06237]
COL4A2 (101526619): collagen alpha-2(IV) chain [K06237]
COL4A1 (101526852): collagen alpha-1(IV) chain [K06237]
COL4A6 (101527820): collagen alpha-6(IV) chain [K06237]
COL4A5 (101528071): collagen alpha-5(IV) chain [K06237]
ICAM1 (101533287): intercellular adhesion molecule 1 [K06490]
VCAM1 (101536660): vascular cell adhesion protein 1 isoform X1 [K06527]
CDKN1B (101522654): cyclin-dependent kinase inhibitor 1B [K06624]
FOXO1 (101528756): forkhead box protein O1 [K07201]
KRAS (101534080): GTPase KRas isoform X1 [K07827]
NRAS (101524465): GTPase NRas [K07828]
NOX1 (101535940): NADPH oxidase 1 isoform X1 [K08008]
EGR1 (101516748): early growth response protein 1 [K09203]
AGT (101532109): angiotensinogen [K09821]
CXCL8 (101535726): interleukin-8 [K10030]
STAT1 (101525476): signal transducer and activator of transcription 1-alpha/beta [K11220]
STAT5A (101519331): signal transducer and activator of transcription 5A [K11223]
101518842: signal transducer and activator of transcription 5B [K11224]
NOS3 (101520691): nitric oxide synthase, endothelial isoform X1 [K13242; EC 1.14.13.39]
101529904: transforming growth factor beta-1 proprotein-like [K13375]
TGFB1 (101533379): transforming growth factor beta-1 proprotein [K13375]
TGFB2 (101516556): transforming growth factor beta-2 proprotein isoform X1 [K13376]
TGFB3 (101525102): transforming growth factor beta-3 proprotein [K13377]
101528497: C-C motif chemokine 2 [K14624]
EDN1 (101526700): endothelin-1 [K16366]
VEGFB (101521183): vascular endothelial growth factor B isoform X1 [K16858]
PRKCE (101520570): protein kinase C epsilon type [K18050; EC 2.7.11.13]
PRKCZ (101536130): protein kinase C zeta type [K18952; EC 2.7.11.13]
PRKCB (101523439): protein kinase C beta type isoform X1 [K19662; EC 2.7.11.13]
COL3A1 (101533378): collagen alpha-1(III) chain [K19720]
AGER (101535661): advanced glycosylation end product-specific receptor [K19722]
CYBB (101520179): cytochrome b-245 heavy chain [K21421; EC 1.-.-.-]
NOX4 (101516761): NADPH oxidase 4 isoform X1 [K21423; EC 1.6.3.-]
SMAD3 (101532983): mothers against decapentaplegic homolog 3 isoform X1 [K23605]
